One subsystem of EMBL GEMs Mycobacterium elephantis Lipa, a genome-scale metabolic model of Mycobacterium elephantis Lipa: 3 reactions and 14 genes.
The model file names no subsystems; reactions are grouped by the subsystem or pathway that their identifiers have in BiGG, VMH, KEGG or MetaCyc, so a group may be only a fragment of its pathway.

reaction | equation | compartment | EC | gene rule | PMID
Acetyl-CoA synthase (propionate) | ATP + CoA + Propionate (n-C3:0) → AMP + Propanoyl-CoA + Diphosphate | cytosol | 6.2.1.17 | WP_046750420.1 or WP_046751085.1 or WP_046751284.1 or WP_046753334.1 or WP_046754557.1 | -
Propionyl-CoA carboxylase | ATP + Bicarbonate + Propanoyl-CoA → ADP + H+ + (S)-Methylmalonyl-CoA + Phosphate | cytosol | 6.4.1.3 | ABQF28_RS13240 or (ABQF28_RS03875 and WP_046749898.1) or (ABQF28_RS03875 and ABQF28_RS06760) or (WP_046749898.1 and WP_046753869.1) or (WP_046750761.1 and ABQF28_RS07245) or (WP_046753870.1 and ABQF28_RS11300) | -
(S)-Methylmalonate semialdehyde:NAD+ oxidoreductase (CoA-propanoylating) | CoA + NAD+ + (S)-Methylmalonate semialdehyde → CO2 + NADH + Propanoyl-CoA | cytosol | 1.2.1.27 | - | -

Genes: WP_046750420.1, WP_046751085.1, WP_046751284.1, WP_046753334.1, WP_046754557.1, ABQF28_RS13240, ABQF28_RS03875, WP_046749898.1, ABQF28_RS06760, WP_046753869.1, WP_046750761.1, ABQF28_RS07245, WP_046753870.1, ABQF28_RS11300

Subsystem: Propanoate metabolism